# RNA biosynthesis > RNA polymerase III-dependent transcription > TFIIIc transcription factor complex

Organism: Oryza sativa Kitaake
Source: MapMan bin assignment (PLAZA 5.0)

RNA biosynthesis > RNA polymerase III-dependent transcription > TFIIIc transcription factor complex > component TFC1/Tau95 (1):
OsKitaake01g193200

RNA biosynthesis > RNA polymerase III-dependent transcription > TFIIIc transcription factor complex > component TFC2/YY1 (2):
OsKitaake02g204500 OsKitaake05g004800

RNA biosynthesis > RNA polymerase III-dependent transcription > TFIIIc transcription factor complex > promotor-binding component TFC3 (7):
OsKitaake02g142400, OsKitaake02g142500, OsKitaake02g142600, OsKitaake02g142650, OsKitaake02g258500, OsKitaake05g268900, OsKitaake05g269000

RNA biosynthesis > RNA polymerase III-dependent transcription > TFIIIc transcription factor complex > component TFC4/Tau131 (1):
- OsKitaake11g099200

RNA biosynthesis > RNA polymerase III-dependent transcription > TFIIIc transcription factor complex > component TFC7/Tau55 (1):
OsKitaake04g204600

Identifier: 15.4.4
Parent bin: RNA biosynthesis > RNA polymerase III-dependent transcription
Child terms with annotated genes: RNA biosynthesis > RNA polymerase III-dependent transcription > TFIIIc transcription factor complex > component TFC1/Tau95 (1); RNA biosynthesis > RNA polymerase III-dependent transcription > TFIIIc transcription factor complex > component TFC2/YY1 (2); RNA biosynthesis > RNA polymerase III-dependent transcription > TFIIIc transcription factor complex > promotor-binding component TFC3 (7); RNA biosynthesis > RNA polymerase III-dependent transcription > TFIIIc transcription factor complex > component TFC4/Tau131 (1); RNA biosynthesis > RNA polymerase III-dependent transcription > TFIIIc transcription factor complex > component TFC7/Tau55 (1)
